# Protein biosynthesis > organelle machinery > mitochondrial ribosome > small ribosomal subunit proteome > component mtRPS11

Organism: Pisum sativum
Source: MapMan bin assignment (PLAZA 5.0)

Genes assigned to this bin (1):
- Psat5g300640

Identifier: 17.7.1.2.9
Parent bin: Protein biosynthesis > organelle machinery > mitochondrial ribosome > small ribosomal subunit proteome
